Amino acid metabolism > degradation > threonine > threonine aldolase
Beta vulgaris, MapMan bin assignment (PLAZA 5.0)

Identifier: 4.2.5.1
Parent bin: Amino acid metabolism > degradation > threonine

Genes assigned to this bin (1):
- EL10Ac4g09039
